Alpha-ribazole biosynthesis in Desulfoglaeba alkanexedens ALDC

Class: Nucleoside biosynthesis. Proteins placed by automatic annotation (unreviewed entries).

Sub-pathway: alpha-ribazole from 5,6-dimethylbenzimidazole
Step 1 of 2: nicotinate-nucleotide--dimethylbenzimidazole phosphoribosyltransferase (EC 2.4.2.21). Genes: cobT (FDQ92_05020, A0A4V1ERG8)
  5,6-dimethylbenzimidazole + nicotinate beta-D-ribonucleotide = alpha-ribazole 5'-phosphate + nicotinate + H(+) [RHEA:11196]
